Organism: Arabidopsis thaliana
Source: PlantRegMap
Method: promoter scan with the factor's binding motif, no further support

Genes with the motif in their promoter (1155):
AT3G28320, AT3G50140, AT1G64583, SIGF, IRX14, HO4, ATK1, NPSN13, BRU6, OTLD1, GSL10, AT5G41612, AT3G61260, AT3G19740, AT4G31250, AT3G01513, IPK2BETA, AT5G14990, SK11, MTHFR1, AT5G41630, GS1, AT2G35490, AT4G01023, AT1G51580,
AT5G08320, AT5G53910, AT4G35295, AT3G17710, CYP98A8, AT3G20710, AT1G21680, BPM4, AT4G23500, AT3G48940, AT1G17520, AT1G01870, AT2G17930, AT5G57300, AT1G05562, ZIP6, AT3G18570, AT2G47115, ATX1, G6PD5, EXO70H4, AT5G50360, AT4G08555, AT5G38990, AT5G58575,
SCAMP2, AT1G36078, AT1G19290, AT1G11630, AT4G16915, SUB1, AT3G57100, SLP1, AT3G62540, AT1G77122, AT1G74929, AT1G75340, AT5G42470, AT1G65484, GLP5, AT1G67780, AT3G27980, CYP71A19, AT2G05755, AT1G22010, AT1G21160, FER3, AT1G49610, AT5G66607, AT5G28010,
AT4G20840, AT5G01670, MEF21, AT1G19260, SAP130b, RIN1, RALFL32, AT4G17910, AT3G05858, GUT15, MFP2, CESA1, MEE12, AT1G48580, AT5G14280, AT5G15430, PLL1, AT3G07620, AT2G02440, AT1G62780, AT5G65610, CID8, AT3G17720, AT2G37610, AT1G67660,
AT5G59070, PSD2, PIN3, SBT3.5, AT5G23535, AT5G47660, AT2G11623, AT3G29644, AT4G22510, AT4G01925, AT3G04270, AT1G24250, AT3G18360, MTP11, PHT1;2, AT5G66980, BAM6, AGL101, AT4G22120, AT3G02450, AT4G28800, AT2G45930, AT5G65860, PUM14, AT3G45230,
AT4G37090, AT3G18530, AT3G57460, AT2G46300, AT4G03740, SBP2, AT1G15250, LHCB2.2, AT4G19870, AT5G18920, TBL1, AT2G03570, AT1G71865, AT3G13630, AT5G12090, AT4G31290, AT5G48200, AT5G60590, SDN2, AT2G39415, AT5G41270, AT3G57110, SAUR63, AT2G32130, AT3G23420,
AT5G09560, SINAT2, AT1G17150, CXE13, TDP1, AT1G48210, AT2G26380, AT1G64540, AT2G20250, AT1G55390, GUS2, SPL10, ATZW10, AT1G51980, AT3G09750, AT1G53780, CSD2, QS, EDA16, RABA2c, GRP23, AT3G27130, AT3G51270, RSH3, MKK10,
AT5G22340, CER9, AT2G41178, AT1G79915, AT2G20470, AT4G03935, PLAT3, AT4G13070, AT3G53065, AT5G53010, AT5G06350, AT1G03650, NAGS1, AT3G28810, CINV1, AT2G23348, AT1G55535, AT5G43410, AT5G48560, AT5G64950, AT3G24080, AT3G21295, HIS1-3, AT1G08410, AT5G64400,
MEE48, ARLA1C, AT1G48650, DOF4.5, AT2G07363, ATE1, YLS8, AAE5, AT5G06330, AT5G11230, SAG20, NDF5, WYR, AT3G54802, AT4G31760, CYP96A5, CDKD1;3, RPT5B, AT3G23020, AT1G24290, PAO5, CYP71A28, AT3G09890, AT3G26070, AT3G26747,
CNGC11, AT3G60238, emb1427, AT1G70250, AT3G60480, AT5G54240, GPX8, AT5G09830, AT1G04910, THY-2, AT1G56130, AT5G42635, UDG4, TOP3A, AT2G02023, AT5G67245, BGLU1, AT5G15175, AT2G46190, RLP55, UNE17, AT1G07990, AT1G02190, AT1G29680, AT5G01910,
AT3G49796, CYP86A4, ARFC1, tny, AT4G21820, RMA3, AT2G39020, NRAMP2, AT4G30310, AT3G10030, TTG1, NRAMP6, AT3G10060, AT5G63290, AT4G32350, AT3G11280, AT1G50350, LSU1, AT4G11930, AT1G03687, AT2G45290, AT3G13275, AT1G36675, AT3G15111, ABCD2,
AT5G65615, AT1G79780, AT4G06583, AT1G56270, AT1G48912, AT5G07570, AGL26, AT3G32200, AT2G44820, SNF7.1, HEMD, PTAC15, MYB87, ATE2, AT5G51130, RAS1, AT1G78840, RH20, CYP71B22, AT4G27852, AT4G02940, EMB2786, AT4G37170, AT1G27090, MGT4,
AT3G60270, AT2G22030, AT3G25805, AT1G02180, AT4G32900, AT1G23935, AT1G77350, AT5G63300, AT5G03030, AT4G20760, AT4G21300, DER2.1, AT3G61540, BARD1, AT1G05550, AT1G72190, AT5G18475, AT1G71430, AT2G25697, LSF1, AT3G53070, PPR40, AT3G05570, AT1G34110, AT3G04850,
PHB2, VIM4, AT5G03905, FIS1B, AT1G54930, AT5G09210, AT3G02650, AT2G14700, AT1G65070, AT3G44430, RLP38, AT1G67000, AT5G57345, AT5G61412, AT5G17080, AT2G30530, GolS10, AT1G48730, AT5G60730, BSK9, AT2G38970, AT1G74840, AT1G07025, AT4G01240, AT5G18740,
AT5G22180, AT2G07213, AT2G29679, AT1G65080, THO5, STN8, CPK34, EMB2788, AT3G44240, AT1G33870, AT5G45120, AT3G44950, AT5G12236, PAP21, AT3G57630, SPX4, AT2G41000, AT4G24070, AT4G16530, AT1G09157, GA2OX2, U6-29, AT3G30456, AT5G15280, SUC6,
AT5G44290, AT2G16980, OMR1, AT1G77540, MTO3, AT4G26390, AT1G63300, AT3G42130, DES1, AT5G22870, SAR3, AT3G07565, AT5G52180, AT5G64790, PAB4, AT4G11393, AT5G55210, UREF, ELC, AT1G68872, PDV2, AT4G20220, AT5G35960, AT1G06960, AT1G71420,
AT1G11990, AT3G44006, AT3G62710, YCF37, MEF14, AT3G28216, AT3G46070, FPS1, ERD9, CXE12, FLA12, AT2G01010, AT3G11390, ATS, AT1G38950, AT2G46290, AT3G49990, RHC2A, AT3G46050, AT2G36895, ABCG32, STY17, AT5G59060, AT4G03930, ARV1,
AT1G27870, ChlAKR, AT1G72130, RLP16, AT5G44940, IMPL1, AT2G29830, HMA3, AT1G73550, AT2G05752, AT3G25660, ARI10, AT3G02480, AT1G72120, AT2G05915, AT2G13440, AT4G10950, AT3G42310, EYE, AT4G15096, POR C, SMO1-2, AT5G58610, AT4G00005, TIM17-1,
AT5G18800, TOC64-V, AT3G42148, AT1G22882, AtSPO22, EMB2770, AT4G12510, TIM23-1, AT4G29700, AT3G04600, AT5G04810, AT3G29130, AT4G34090, AT1G67865, ATR1, AT1G43245, MEF8, AT2G44578, AT2G21090, AT5G05420, AT1G09665, AT5G59395, AT5G16375, THM1, AT3G56300,
AT3G18190, EC1.2, AT1G35617, AT3G22620, AT1G69430, PIP, NRPA1, AT4G00300, AT1G22080, AT3G44130, AT2G13463, AT3G47630, AT2G02290, ATMG00630, AGP17, AT4G09870, AT4G04957, AT3G20430, AT2G30820, KAO2, AT2G42720, OS9, AT5G53440, EDA10, DCP2,
AT3G08505, AT4G19270, AT4G38550, AT2G06000, AT3G06470, AT5G07650, AT2G21380, AT4G05460, AT3G01142, NF-YC7, MIR849, AT5G58412, AT2G32320, ACAT2, GSTU8, AT5G35890, AT1G27470, AT5G51740, AT3G13700, AT5G25400, AT1G06002, AT4G11800, AT3G24740, AT2G19630, AT4G10750,
RABA1b, AT1G55380, WAKL5, AT5G36780, AT1G01940, ATB2, AT1G76965, AT5G27730, AT5G65120, CLE16, AT3G43583, AT5G41900, AT3G55590, AT5G02220, AT5G20970, CYCD3;3, AT4G00990, AT3G28720, AT2G42650, AT3G22980, AT5G60330, AT4G19240, ATMRK1, AT5G28560, AT5G65575,
GLN1.3, DOF4.3, AT5G19050, AT4G05490, AT5G18790, AT1G12230, AT1G01970, AT2G01554, FUS5, AT3G50250, AT1G77370, AT5G37480, AT5G06590, CDC48C, AT1G14640, MEE5, UAP56a, SDN1, UBP6, AQI, TRA2, EXO70D2, AT5G13590, AT3G43340, AT1G49380,
AT1G60720, AT2G03320, UMAMIT40, AT5G04047, AT4G01593, AT5G51490, AT4G14820, AT4G29370, AT2G29910, AT5G66240, AT3G51470, FOP1, AT1G67300, AT5G62330, AT1G27420, AT1G55790, AT5G66970, VAB1, RLP51, AT4G04223, AT1G51370, EMP1, AT5G66800, AT5G18330, AT5G08420,
AT3G50022, AT3G07350, AT2G05220, AT1G09110, IAA7, CLPB4, AT1G55625, AT4G38225, RIN13, RPL24, AtLEA4-1, AT4G16900, AT5G57830, AT1G23465, AT5G22700, AT1G23600, AT2G16020, ATL63, AT1G07820, RPL27AB, AT1G16220, AT1G04985, FRI, AT5G04710, TTL3,
AT2G21960, AT1G29355, FAS2, AT5G25550, AT2G43690, ARI12, ddf2, AT1G07830, DPMS3, AT1G27880, AT2G01050, FD3, CRH1, BPC3, AT5G65609, AT5G23690, AT3G44770, ABCE1, AT5G37400, AT1G23280, PGSIP1, AT5G01200, AT2G30032, AT4G19865, AT5G35290,
RBL, AT4G18150, AT5G40310, AT1G15260, AT4G10800, AT1G18415, BUB3.1, WPP3, AT1G02405, RPL23AA, SPH1, AT5G45200, AT3G44140, AT3G51265, AT3G05810, AT5G50500, AT1G35430, AT1G76170, SKIP6, GATL4, AT2G44630, AT1G10300, AT5G63000, ASA2, TPP2,
AT4G26385, AT3G14595, AT1G76954, AT1G74456, AT3G62270, AT5G03350, RAD9, AT2G26120, AT5G62950, AT2G10020, MIR157d, RUS4, AT2G24780, CGL1, AT4G03830, SYN1, TMT1, AT3G41768, NMNAT, AT1G76020, PRA1.F4, AT2G16019, AT5G52380, RRP4, AT4G29120,
AT1G73710, HSFA3, YLMG2, FRA1, AT5G28410, AT5G44630, ADR1-L1, AT5G09540, AT4G16215, AT1G06640, AT1G23810, LBD11, PAP23, GTG1, AT5G25020, AT1G44920, AT3G42150, CYP89A6, AT1G55090, AT2G18917, PTAC2, AT3G11591, SPHK2, AT5G16235, AT4G02750,
TY1, AT2G20784, ALDH5F1, ASG4, AT3G06440, JAZ4, AT3G26920, AT4G10740, AT1G25275, AT2G16340, AT1G23950, AT2G40010, RKF2, AT5G08315, PPAN, AT5G24390, AT2G16490, AT2G27660, AT5G06490, AT2G47360, PHT2;1, AT2G25320, PGSIP2, 5PTASE13, emb2204,
PHT4;6, CID9, GH9B18, MIR404, AT5G02950, AT3G47830, AT5G26790, AT2G25360, AT3G02340, AT4G38545, ESP3, PPOX, AT1G52750, HDG10, RBP45B, ASHR2, AT5G40500, AT4G10596, VAMP726, AT3G45030, MYB3R-5, AT1G26470, RSZ22, AT5G64430, AT5G07890,
AT4G25719, AT3G17140, AT4G08593, AT1G60525, AT2G46420, AT2G30150, AT5G05120, AT1G79070, AT3G43280, AT1G43580, MEE16, AT1G03910, AT4G36600, AT5G65340, AT1G77340, ENODL19, AT3G61825, VIM2, LHCB2.1, AT1G63280, GAUT4, AT5G28262, VMA10, AT1G23440, AT1G73750,
BT5, HDA08, PHYD, ADK1, PP2-B1, AT4G01200, AT3G62470, AT3G08810, SBI1, ARC3, AT1G03720, AT3G11130, AT3G12510, PFC1, AT1G01930, AT5G24990, AT1G44990, AT2G34190, AT2G02061, TRM17, AT4G39753, PRMT10, AT3G10986, ABCE3, AT3G13030,
AT5G65495, AT3G23750, AT3G60150, AT3G14740, AT1G35900, AT2G20723, AT4G04221, AT2G46100, SELT, AT3G49645, FBA4, AT5G12270, AT1G48750, CLE40, AT5G37430, AT1G31730, AT4G25710, AT1G08400, AT5G35300, AT1G12180, AT3G46080, AT3G11250, AT4G20210, ARP6, AT5G25100,
AT4G03565, GDC1, PAC, GDPD5, KCS4, AT5G61490, AT3G18362, AT5G50120, AT3G03980, AT3G22440, AT2G29590, AT-HSFA7B, AT5G55508, CRY2, AT1G48200, AT1G13910, AT2G42920, AT5G41670, AT2G20722, AT1G02410, UBC32, MED9, AT3G28540, ty2, AT2G32179,
AT2G43760, AT5G52160, AT1G68875, AT2G45940, BZO1, RAE1, AT2G40955, AT5G28500, AT1G59910, AT4G12170, GTE6, AT5G05910, AT2G37690, AT3G52285, AT4G24590, AT2G04790, AT5G63380, ERF-1, PAP2, eIFiso4G2, RLK4, AT5G38810, AT5G49560, AT1G23700, AT1G19960,
AT3G09360, AT4G02580, AT3G24542, AT4G10845, CYP94C1, AT4G30780, AT3G47380, AT2G16460, AT1G15530, EIP9, AT3G50190, AT3G59640, AlaAT1, AT1G53080, RPA1A, AT3G61680, AT1G14780, CRK26, AT3G62200, AT5G62290, AT3G50674, AT1G26921, AT5G16740, OTP51, AT2G03010,
AT5G41265, AT1G33840, AT1G47920, MYB7, AT2G26030, AT2G15560, AT5G57565, AT1G55800, AT5G39370, AT1G69020, AT5G53260, AT1G11220, AT2G41790, CDT1, AT3G61105, AT4G07932, AT5G14011, AT2G39975, AT1G20300, AT3G48209, AT3G24216, AT2G28600, AT1G21320, AT2G23985, BRCA2(IV),
SPL5, AT3G21000, HTR11, AT2G10921, AT2G37110, AT4G07786, AT2G11626, AT3G02630, AT5G04050, AT4G39550, AT5G16340, AT2G40095, CRF8, AT2G13960, AT2G42395, AT2G19890, AT1G52110, AT3G26147, AT1G47497, AT1G66510, AT1G09483, AT1G32290, AT3G28780, PUB39, STP6,
AT1G78280, AT5G54860, AT3G21330, AT2G31610, AT4G01516, AT5G37351, AT2G47610, AT5G07340, PUX5, PGP10, AT2G04063, NAC067, AT3G15010, AT1G73630, SHOT1, IQD20, AT3G56510, ABCG8, RUS5, GA20OX5, AT5G41590, PGLP2, AT4G22580, AT1G71370, JAZ8,
AT3G43574, FdC2, PUM13, AT1G66790, AT4G30150, COX17, AT5G36690, AT3G18230, AT2G07835, AT4G22760, HBI1, AT4G03090, AT3G42630, SERPIN1, AT1G36070, VTE1, AT1G31240, AT5G03100, AT3G10113, AT5G40590, EDA11, FIB2, AT5G18760, AT5G61120, AT1G77200,
AT3G28480, AT5G37690, AT1G55365, NTMC2T5.1, AT1G37162, GSTU13, AT1G33680, AT1G35660, AAP8, AT2G37680, AT1G05350, emb1513, AT1G67120, AT1G68980, AT5G63370, AT2G18900, RAP2.6, TRM8, CIPK7, AT1G45015, AT3G24516, AT1G61920, AT2G40130, AT4G36140, AT3G60410,
NDL1, PP2-A7, AT5G63940, AT5G65490, AT5G43403, AT3G06340, EMB2421, AT4G24330, AT1G80130, MEE50, AT1G16210, AT5G18770, TTN5, AT3G13277, AXS2, AT1G27430, AT2G44640, VIM1, AT4G27050, HEMC, AT3G28430, HSK, GYRB1, AT5G42440, AT5G05710,
AT5G09700, UGD2, EDA35, AT1G43310, GLT1, RH1, AT2G02030, AT1G80720, CHX25, AGP16, AT5G24970, IMD3, AT4G09012, AT3G61820, AT2G20720, AT1G19430, AT1G11125, AT3G05450, AT2G04340, RALFL26, MGT3, LFY, AT1G01810, LFR, AT2G18210,
PRN, HDA15, AT3G20555, ARG1, AT3G24506, AT3G21660, NDP1, AT1G26558, AT4G09660, AT1G55000, AT2G24320, AT2G03240, AT5G44090, PDF1A, AT4G26120, AT5G14820, CNGC16, GA3OX4, AT1G01448, APK2B, AT5G55135, AT5G27606, AT2G31600, NF-YC6, AT1G24360,
AT2G40450, AT5G44710, SPT16, AT4G23820, KMS2, PRT1, AT1G24735, AT2G41650, AT2G40480, ADT2, AT5G54000, ARI9, AT2G01422, APTX, AT1G19620, AT3G05130, AT4G14548, AT4G40065, IPT6, AT4G03460, AT1G48950, AT4G19380, TIM44-1, AT3G51180, MGT5,
APPR6, AT2G28920, AT1G51310, AT4G10630, AT2G19280

Regulon: AT1G22810 targets
Family: ERF
Product: Integrase-type DNA-binding superfamily protein
